Organism: Secundilactobacillus malefermentans. Proteins placed by automatic annotation (unreviewed entries).

Other members. Genes: efp (C5L31_000788, A0A4R5NT31)

Pathway: polypeptide chain elongation (protein biosynthesis) in Secundilactobacillus malefermentans.
